Fatty acid oxidation in Bacteroides eggerthii DSM 20697
Subsystem of AGORA2 Bacteroides eggerthii DSM 20697, a genome-scale metabolic model of Bacteroides eggerthii DSM 20697, version 2.01. It holds 3 reactions and 4 genes.

1. Acetyl Coenzyme A Carboxylase (ACCOAC), EC 6.4.1.2
   Acetyl-CoA + ATP + Bicarbonate => ADP + H+ + Malonyl-CoA + phosphate  (cytosol)
   Genes: 483216.6.peg.2035

2. Malonyl Coenzyme A-Acp Transacylase (MCOATA), EC 2.3.1.85
   acyl carrier protein + Malonyl-CoA <=> CoA + Malonyl-[acyl-carrier protein]  (cytosol)
   Genes: 483216.6.peg.2224

3. Acetyl Coenzyme A Acp Transacylase (ACOATA), EC 2.3.1.38
   acyl carrier protein + Acetyl-CoA <=> Acetyl-ACP + CoA  (cytosol)
   Genes: 483216.6.peg.3 and 483216.6.peg.3178